# Chromatin organisation > post-translational histone modification > histone lysine methylation > histone methylation reader activities

Organism: Beta vulgaris
Source: MapMan bin assignment (PLAZA 5.0)

Chromatin organisation > post-translational histone modification > histone lysine methylation > histone methylation reader activities > histone H3K9 methylation reader (AGDP1) (3):
EL10Ac3g05555, EL10Ac4g09498, EL10As5g23608

Chromatin organisation > post-translational histone modification > histone lysine methylation > histone methylation reader activities > histone H3K36 methylation reader (EML) (2):
EL10Ac3g06929, EL10Ac4g10323

Identifier: 12.3.3.9
Parent bin: Chromatin organisation > post-translational histone modification > histone lysine methylation
Child terms with annotated genes: Chromatin organisation > post-translational histone modification > histone lysine methylation > histone methylation reader activities > histone H3K9 methylation reader (AGDP1) (3); Chromatin organisation > post-translational histone modification > histone lysine methylation > histone methylation reader activities > histone H3K36 methylation reader (EML) (2)
